Selenocysteinyl-tRNA(Sec) biosynthesis in Synechococcus lacustris str. Tous

Class: Aminoacyl-tRNA biosynthesis. Proteins placed by automatic annotation (unreviewed entries).

Sub-pathway: L-seryl-tRNA(Sec) from L-serine and tRNA(Sec)
Step 1 of 1: serine--tRNA ligase (EC 6.1.1.11). Genes: serS (C7K08_10355, A0A2P7ECN1)
  tRNA(Sec) + L-serine + ATP = L-seryl-tRNA(Sec) + AMP + diphosphate + H(+) [RHEA:42580]
  tRNA(Ser) + L-serine + ATP = L-seryl-tRNA(Ser) + AMP + diphosphate + H(+) [RHEA:12292]
